Terpenoid backbone biosynthesis - Virgibacillus salidurans
KEGG pathway vik00900
Organism: Virgibacillus salidurans (Prokaryotes > Bacteria > Bacilli > Virgibacillus)
Genes are placed on KEGG's reference pathway by orthology. The organism may not use every step.
Class: Metabolism > Metabolism of terpenoids and polyketides

C10-C20 isoprenoid biosynthesis, bacteria (module M00364, complete in this genome)
1) Dimethylallyl diphosphate + Isopentenyl diphosphate => Geranyl diphosphate. Dimethylallyl diphosphate + Isopentenyl diphosphate <=> Diphosphate + Geranyl diphosphate (R01658, EC 2.5.1.1). Catalysed by geranylgeranyl diphosphate synthase, type II: KFZ58_10155.
2) Geranyl diphosphate + Isopentenyl diphosphate => trans,trans-Farnesyl diphosphate. Geranyl diphosphate + Isopentenyl diphosphate <=> Diphosphate + trans,trans-Farnesyl diphosphate (R02003, EC 2.5.1.10). Catalysed by geranylgeranyl diphosphate synthase, type II: KFZ58_10155.
3) trans,trans-Farnesyl diphosphate + Isopentenyl diphosphate => Geranylgeranyl diphosphate. trans,trans-Farnesyl diphosphate + Isopentenyl diphosphate <=> Diphosphate + Geranylgeranyl diphosphate (R02061, EC 2.5.1.29). Catalysed by geranylgeranyl diphosphate synthase, type II: KFZ58_10155.

C5 isoprenoid biosynthesis, mevalonate pathway (module M00095, partly present)
1) Acetyl-CoA <=> Acetoacetyl-CoA. 2 Acetyl-CoA <=> CoA + Acetoacetyl-CoA (R00238, EC 2.3.1.9). Catalysed by acetyl-CoA C-acetyltransferase: KFZ58_13895, KFZ58_14060, KFZ58_16860.
2) Acetoacetyl-CoA + Acetyl-CoA => (S)-3-Hydroxy-3-methylglutaryl-CoA. (S)-3-Hydroxy-3-methylglutaryl-CoA + CoA <=> Acetyl-CoA + H2O + Acetoacetyl-CoA (R01978, EC 2.3.3.10). Catalysed by hydroxymethylglutaryl-CoA synthase: KFZ58_07420.
3) (S)-3-Hydroxy-3-methylglutaryl-CoA => (R)-Mevalonate. Reaction R02082. No gene is listed for this step.
4) (R)-Mevalonate => (R)-5-Phosphomevalonate. ATP + (R)-Mevalonate <=> ADP + (R)-5-Phosphomevalonate (R02245, EC 2.7.1.36). Catalysed by mevalonate kinase: mvk (KFZ58_01195).
5) (R)-5-Phosphomevalonate => (R)-5-Diphosphomevalonate. Reaction R03245. No gene is listed for this step.
6) (R)-5-Diphosphomevalonate => Isopentenyl diphosphate. ATP + (R)-5-Diphosphomevalonate <=> ADP + Orthophosphate + Isopentenyl diphosphate + CO2 (R01121, EC 4.1.1.33). Catalysed by diphosphomevalonate decarboxylase: mvaD (KFZ58_01200).
7) Isopentenyl diphosphate <=> Dimethylallyl diphosphate (R01123, EC 5.3.3.2). Catalysed by isopentenyl-diphosphate Delta-isomerase: fni (KFZ58_02900).

Further reactions
* (S)-3-Hydroxy-3-methylglutaryl-CoA <=> (R)-Mevalonate. (R)-Mevalonate + CoA + 2 NAD+ <=> (S)-3-Hydroxy-3-methylglutaryl-CoA + 2 NADH + 2 H+ (R02081, EC 1.1.1.88). Catalysed by hydroxymethylglutaryl-CoA reductase: KFZ58_01190.
* 4-(Cytidine 5'-diphospho)-2-C-methyl-D-erythritol => 2-Phospho-4-(cytidine 5'-diphospho)-2-C-methyl-D-erythritol. 4-(Cytidine 5'-diphospho)-2-C-methyl-D-erythritol + ATP <=> 2-Phospho-4-(cytidine 5'-diphospho)-2-C-methyl-D-erythritol + ADP (R05634, EC 2.7.1.148). Catalysed by 4-diphosphocytidyl-2-C-methyl-D-erythritol kinase: KFZ58_00380.
* trans,trans-Farnesyl diphosphate => di-trans,poly-cis-Undecaprenyl diphosphate. trans,trans-Farnesyl diphosphate + 8 Isopentenyl diphosphate <=> di-trans,poly-cis-Undecaprenyl diphosphate + 8 Diphosphate (R06447, EC 2.5.1.31). Catalysed by undecaprenyl diphosphate synthase: KFZ58_08975.

Modules complete in this genome
* C10-C20 isoprenoid biosynthesis, bacteria (M00364)
